EMBL GEMs Rhodococcus jostii RHA1: Citric Acid Cycle
Organism: Rhodococcus jostii RHA1
16 reactions and 26 genes.
The model file names no subsystems; reactions are grouped by the subsystem or pathway that their identifiers have in BiGG, VMH, KEGG or MetaCyc, so a group may be only a fragment of its pathway.

- CoA + S Succinyldihydrolipoamide -> Succinyl-CoA + Dihydrolipoamide in the cytosol. Oxoglutarate dehydrogenase (dihydrolipoamide S-succinyltransferase) (EC 2.3.1.61), encoded by WP_011594265.1.
- ATP + CoA + Succinate <-> ADP + Phosphate + Succinyl-CoA in the cytosol. Succinyl-CoA synthetase (ADP-forming) (EC 6.2.1.5), encoded by WP_005238541.1 and WP_005238543.1.
- 2-Demethylmenaquinol 8 + Fumarate -> 2-Demethylmenaquinone 8 + Succinate in the cytosol. Fumarate reductase (EC 1.3.99.1), encoded by (WP_005239887.1 and WP_005239889.1 and WP_005256985.1 and WP_005564176.1) or (WP_005239887.1 and WP_005239889.1 and WP_005564176.1 and WP_009473697.1) or (WP_005239887.1 and WP_005239889.1 and WP_005564176.1 and WP_009473698.1).
- Fumarate + H2O <-> L-Malate in the cytosol. Fumarase (EC 4.2.1.2), encoded by WP_009479113.1 or WP_011597988.1.
- L-Malate + NAD+ <-> H+ + NADH + Oxaloacetate in the cytosol. Malate dehydrogenase (EC 1.1.1.37), encoded by WP_011593907.1 or WP_011598209.1.
- Acetyl-CoA + H2O + Oxaloacetate -> Citrate + CoA + H+ in the cytosol. Citrate synthase (EC 2.3.3.3), encoded by WP_005263314.1 or WP_011598691.1 or WP_011599262.1.
- Citrate <-> Isocitrate in the cytosol. Aconitase (EC 4.2.1.3), encoded by WP_009480471.1 or WP_011599169.1 or WP_011599171.1.
- Cis-Aconitate + H2O <-> Isocitrate in the cytosol. Aconitase (half-reaction B, Isocitrate hydro-lyase) (EC 4.2.1.3), encoded by WP_011595138.1 or WP_011599169.1 or WP_011599171.1.
- Isocitrate + NADP+ <-> 2-Oxoglutarate + CO2 + NADPH in the cytosol. Isocitrate dehydrogenase (NADP) (EC 1.1.1.42), encoded by WP_009473244.1 or WP_009479447.1.
- 2-Oxoglutarate + H+ -> CO2 + Succinic semialdehyde in the cytosol. 2 oxoglutarate decarboxylase (EC 4.1.1.71), encoded by WP_011598064.1.
- Citrate <-> Cis-Aconitate + H2O in the cytosol. Aconitase (half-reaction A, Citrate hydro-lyase) (EC 4.2.1.3), encoded by WP_011595138.1 or WP_011599169.1 or WP_011599171.1.
- Citrate -> Acetate + Oxaloacetate in the cytosol. Citrate lyase (EC 4.1.3.6), encoded by WP_011598128.1.
- L-Malate + Ubiquinone-8 -> Oxaloacetate + Ubiquinol-8 in the cytosol. Malate dehydrogenase (ubiquinone 8 as acceptor), encoded by WP_011598452.1.
- L-Malate + Menaquinone 8 -> Menaquinol 8 + Oxaloacetate in the cytosol. Malate dehydrogenase (menaquinone 8 as acceptor), encoded by WP_011598452.1.
- Fumarate + Menaquinol 8 -> Menaquinone 8 + Succinate in the cytosol. Fumarate reductase, encoded by (WP_005239887.1 and WP_005239889.1 and WP_005256985.1 and WP_005564176.1) or (WP_005239887.1 and WP_005239889.1 and WP_005564176.1 and WP_009473697.1) or (WP_005239887.1 and WP_005239889.1 and WP_005564176.1 and WP_009473698.1).
- FADH2 + Fumarate -> FAD + Succinate in the cytosol. Succinate dehydrogenase (EC 1.3.5.1), encoded by WP_011595767.1 or (WP_005239887.1 and WP_005239889.1 and WP_005256985.1 and WP_005564176.1) or (WP_005239887.1 and WP_005239889.1 and WP_005564176.1 and WP_009473697.1) or (WP_005239887.1 and WP_005239889.1 and WP_005564176.1 and WP_009473698.1).

Genes: WP_009480471.1, WP_011599169.1, WP_011599171.1, WP_011595138.1, WP_011594265.1, WP_011598128.1, WP_005263314.1, WP_011598691.1, WP_011599262.1, WP_005239887.1, WP_005239889.1, WP_005256985.1, WP_005564176.1, WP_009473697.1, WP_009473698.1, WP_009479113.1, WP_011597988.1, WP_009473244.1, WP_009479447.1, WP_011593907.1, WP_011598209.1, WP_011598452.1, WP_011598064.1, WP_011595767.1, WP_005238541.1, WP_005238543.1